Organism: Neisseria zalophi. Proteins placed by automatic annotation (unreviewed entries).

Sub-pathway: glycine from L-serine
Step 1 of 1: glycine hydroxymethyltransferase (EC 2.1.2.1). Genes: glyA (D0T92_08210, A0A5J6PW82)
  (6R)-5,10-methylene-5,6,7,8-tetrahydrofolate + glycine + H2O = (6S)-5,6,7,8-tetrahydrofolate + L-serine [RHEA:15481]

Pathway: glycine biosynthesis (amino-acid biosynthesis) in Neisseria zalophi.
